Organism: Salmonella enterica subsp. enterica serovar Typhimurium str. 14028S. Proteins placed by automatic annotation (unreviewed entries).

Sub-pathway: protein N(6)-(lipoyl)lysine from octanoyl-[acyl-carrier-protein]
Step 1 of 2: lipoyl(octanoyl) transferase (EC 2.3.1.181). Genes: lipB (STM14_0741, A0A0F6AYD1)
  octanoyl-[ACP] + L-lysyl-[protein] = N(6)-octanoyl-L-lysyl-[protein] + holo-[ACP] + H(+) [RHEA:17665]
Step 2 of 2: lipoyl synthase (EC 2.8.1.8). Genes: lipA (STM14_0737, A0A0F6AYC7)
  [[Fe-S] cluster scaffold protein carrying a second [4Fe-4S](2+) cluster] + N(6)-octanoyl-L-lysyl-[protein] + 2 oxidized [2Fe-2S]-[ferredoxin] + 2 S-adenosyl-L-methionine + 4 H(+) = [[Fe-S] cluster scaffold protein] + N(6)-[(R)-dihydrolipoyl]-L-lysyl-[protein] + 4 Fe(3+) + 2 hydrogen sulfide + 2 5'-deoxyadenosine + 2 L-methionine + 2 reduced [2Fe-2S]-[ferredoxin] [RHEA:16585]

Pathway: protein lipoylation via endogenous pathway (protein modification) in Salmonella enterica subsp. enterica serovar Typhimurium str. 14028S.
